Pathway: Biotin metabolism - Peribacillus asahii
KEGG pathway pasa00780
Organism: Peribacillus asahii (Prokaryotes > Bacteria > Bacilli > Peribacillus)
Derived from the reference map by orthology, which does not show that the pathway is active here.
Class: Metabolism > Metabolism of cofactors and vitamins

Biotin biosynthesis, pimeloyl-ACP/CoA => biotin (module M00123, complete in this genome)
1. Pimeloyl-[acyl-carrier protein] => 8-Amino-7-oxononanoate. Pimeloyl-[acyl-carrier protein] + L-Alanine <=> 8-Amino-7-oxononanoate + Acyl-carrier protein + CO2 (R10124, EC 2.3.1.47). Catalysed by 8-amino-7-oxononanoate synthase: bioF (BAOM_1990).
2. New starting compound: Pimeloyl-CoA => 8-Amino-7-oxononanoate. Pimeloyl-CoA + L-Alanine <=> 8-Amino-7-oxononanoate + CoA + CO2 (R03210, EC 2.3.1.47). Catalysed by 8-amino-7-oxononanoate synthase: bioF.
3. 8-Amino-7-oxononanoate => 7,8-Diaminononanoate. S-Adenosyl-L-methionine + 8-Amino-7-oxononanoate <=> S-Adenosyl-4-methylthio-2-oxobutanoate + 7,8-Diaminononanoate (R03231, EC 2.6.1.62). Catalysed by adenosylmethionine---8-amino-7-oxononanoate aminotransferase: bioA (BAOM_3468).
4. 7,8-Diaminononanoate => Dethiobiotin. ATP + 7,8-Diaminononanoate + CO2 <=> ADP + Orthophosphate + Dethiobiotin (R03182, EC 6.3.3.3). Catalysed by dethiobiotin synthetase: bioD (BAOM_3467).
5. Dethiobiotin => Biotin. Dethiobiotin + Sulfur donor + 2 S-Adenosyl-L-methionine + 2 e- + 2 H+ <=> Biotin + 2 L-Methionine + 2 5'-Deoxyadenosine (R01078, EC 2.8.1.6). Catalysed by biotin synthase: bioB (BAOM_4373).

Pimeloyl-ACP biosynthesis, BioC-BioH pathway, malonyl-ACP => pimeloyl-ACP (module M00572, partly present)
1. Malonyl-[acyl-carrier protein] => Malonyl-[acp] methyl ester. Reaction R09543. No gene is listed for this step.
2. Malonyl-[acp] methyl ester => 3-Ketoglutaryl-[acp] methyl ester. Malonyl-[acp] methyl ester + Malonyl-[acyl-carrier protein] <=> 3-Ketoglutaryl-[acp] methyl ester + CO2 + Acyl-carrier protein (R10115, EC 2.3.1.179). Catalysed by 3-oxoacyl-[acyl-carrier-protein] synthase II: fabF (BAOM_1146).
3. 3-Ketoglutaryl-[acp] methyl ester => 3-Hydroxyglutaryl-[acp] methyl ester. 3-Ketoglutaryl-[acp] methyl ester + NADPH + H+ <=> 3-Hydroxyglutaryl-[acp] methyl ester + NADP+ (R10116, EC 1.1.1.100). Catalysed by 3-oxoacyl-[acyl-carrier protein] reductase: fabG (BAOM_0809), fabG (BAOM_1298), fabG (BAOM_1462), fabG (BAOM_1620), fabG (BAOM_1730), fabG (BAOM_1758), fabG (BAOM_2198), fabG (BAOM_3433).
4. 3-Hydroxyglutaryl-[acp] methyl ester => Enoylglutaryl-[acp] methyl ester. 3-Hydroxyglutaryl-[acp] methyl ester <=> Enoylglutaryl-[acp] methyl ester + H2O (R10117, EC 4.2.1.59). Catalysed by 3-hydroxyacyl-[acyl-carrier-protein] dehydratase: fabZ (BAOM_4837).
5. Enoylglutaryl-[acp] methyl ester => Glutaryl-[acp] methyl ester. Enoylglutaryl-[acp] methyl ester + NADPH + H+ <=> Glutaryl-[acp] methyl ester + NADP+ (R10118, EC 1.3.1.10). Catalysed by enoyl-[acyl-carrier protein] reductase I: fabI (BAOM_1173).
6. Glutaryl-[acp] methyl ester => 3-Ketopimeloyl-[acp] methyl ester. Glutaryl-[acp] methyl ester + Malonyl-[acyl-carrier protein] <=> 3-Ketopimeloyl-[acp] methyl ester + CO2 + Acyl-carrier protein (R10119, EC 2.3.1.179). Catalysed by 3-oxoacyl-[acyl-carrier-protein] synthase II: fabF.
7. 3-Ketopimeloyl-[acp] methyl ester => 3-Hydroxypimeloyl-[acp] methyl ester. 3-Ketopimeloyl-[acp] methyl ester + NADPH + H+ <=> 3-Hydroxypimeloyl-[acp] methyl ester + NADP+ (R10120, EC 1.1.1.100). Catalysed by 3-oxoacyl-[acyl-carrier protein] reductase: fabG.
8. 3-Hydroxypimeloyl-[acp] methyl ester => Enoylpimeloyl-[acp] methyl ester. 3-Hydroxypimeloyl-[acp] methyl ester <=> Enoylpimeloyl-[acp] methyl ester + H2O (R10121, EC 4.2.1.59). Catalysed by 3-hydroxyacyl-[acyl-carrier-protein] dehydratase: fabZ.
9. Enoylpimeloyl-[acp] methyl ester => Pimeloyl-[acyl-carrier protein] methyl ester. Enoylpimeloyl-[acp] methyl ester + NADPH + H+ <=> Pimeloyl-[acyl-carrier protein] methyl ester + NADP+ (R10122, EC 1.3.1.10). Catalysed by enoyl-[acyl-carrier protein] reductase I: fabI.
10. Pimeloyl-[acyl-carrier protein] methyl ester => Pimeloyl-[acyl-carrier protein]. Reaction R09725. No gene is listed for this step.

Further reactions
* Pimelate => Pimeloyl-CoA. ATP + Pimelate + CoA <=> AMP + Diphosphate + Pimeloyl-CoA (R03209, EC 6.2.1.14). Catalysed by 6-carboxyhexanoate--CoA ligase: BAOM_1991.
* Long-chain acyl-[acyl-carrier protein] => Pimeloyl-[acyl-carrier protein]. Long-chain acyl-[acyl-carrier protein] + 2 Reduced flavodoxin + 3 Oxygen <=> Pimeloyl-[acyl-carrier protein] + n-Alkanal + 2 Oxidized flavodoxin + 3 H2O (R10123, EC 1.14.14.46). Catalysed by pimeloyl-[acyl-carrier protein] synthase: bioI (BAOM_2460).
* 8-Amino-7-(carboxyamino)nonanoate => Dethiobiotin. 8-Amino-7-(carboxyamino)nonanoate + ATP <=> Dethiobiotin + ADP + Orthophosphate (R12934, EC 6.3.3.3). Catalysed by dethiobiotin synthetase: bioD.
* Biotin => Biotinyl-5'-AMP. ATP + Biotin <=> Diphosphate + Biotinyl-5'-AMP (R01074, EC 6.3.4.15). Catalysed by BirA family transcriptional regulator, biotin operon repressor / biotin---[acetyl-CoA-carboxylase] ligase: birA (BAOM_3505).
* Biotinyl-5'-AMP => Holo-[carboxylase]. Biotinyl-5'-AMP + Apo-[carboxylase] <=> AMP + Holo-[carboxylase] (R05145, EC 6.3.4.15). Catalysed by BirA family transcriptional regulator, biotin operon repressor / biotin---[acetyl-CoA-carboxylase] ligase: birA.

Modules complete in this genome
* Biotin biosynthesis, pimeloyl-ACP/CoA => biotin (M00123)
* Biotin biosynthesis, BioW pathway, pimelate => pimeloyl-CoA => biotin (M00577)
